Organism: Acidithiobacillus ferridurans. Proteins placed by automatic annotation (unreviewed entries).

Other members. Genes: lspA (AFERRID_17820, A0A2Z6ILV2)

Pathway: lipoprotein biosynthesis (signal peptide cleavage) (protein modification) in Acidithiobacillus ferridurans.
